Organism: Homo sapiens

Components:
1. IFNAR2 (Interferon alpha/beta receptor 2, UniProt P48551)
2. ZNF318 (Zinc finger protein 318, UniProt Q5VUA4)
3. RBBP8 (DNA endonuclease RBBP8, UniProt Q99708)
4. CASP8AP2 (CASP8-associated protein 2, UniProt Q9UKL3)
5. KMT2B (Histone-lysine N-methyltransferase 2B, UniProt Q9UMN6)

hu.MAP: huMAP3_15009.1
Evidence: machine learning method evidence used in automatic assertion (ECO:0008004)

Complex: Predicted complex CASP8AP2-IFNAR2-KMT2B-RBBP8 and others
Complex Portal accession: CPX-19527